Protein biosynthesis > translation initiation > Pre-Initiation Complex (PIC) module > eIF2 Met-tRNA binding factor activity > eIF2 Met-tRNA binding factor complex > component eIF2-beta
Dioscorea dumetorum, MapMan bin assignment (PLAZA 5.0)

Identifier: 17.4.1.2.1.2
Parent bin: Protein biosynthesis > translation initiation > Pre-Initiation Complex (PIC) module > eIF2 Met-tRNA binding factor activity > eIF2 Met-tRNA binding factor complex

Genes assigned to this bin (3):
- DDU330G0038
- DDU475G0005
- DDU334G0005
